AGORA2 Enterococcus massiliensis DSM 100308: Heme synthesis
Organism: Enterococcus massiliensis DSM 100308
3 reactions.

reaction | equation | compartment | EC | gene rule | PMID
PPBNGS: Porphobilinogen Synthase | 2 5-Amino-4-oxopentanoate -> 2 Water + proton + Porphobilinogen | cytosol | 4.2.1.24 | - | -
HMBS: Hydroxymethylbilane Synthase | Water + 4 Porphobilinogen -> Hydroxymethylbilane + 4 Ammonium | cytosol | 2.5.1.61, 4.3.1.8 | - | -
UPP3S: Uroporphyrinogen-Iii Synthase | Hydroxymethylbilane -> Water + Uroporphyrinogen III | cytosol | 4.2.1.75 | - | -